Protein biosynthesis > ribosome biogenesis > rRNA biosynthesis > rRNA processing factor (APUM23)
Zoysia japonica ssp. nagirizaki, MapMan bin assignment (PLAZA 5.0)

Identifier: 17.1.1.3
Parent bin: Protein biosynthesis > ribosome biogenesis > rRNA biosynthesis

Genes assigned to this bin (1):
- Zjn_sc00033.1.g00890.1.am.mkhc
